adenosylcobalamin biosynthesis from cobyrinate a,c-diamide I

Organism: Synechococcus elongatus PCC 7942
Source: SynelCyc 26.5
This pathway was predicted computationally in this organism.

Reactions in order:
1. 2 cob(II)yrinate a,c-diamide + FMNH2 => 2 cob(I)yrinate a,c-diamide + FMN + 3 H+ (EC 1.16.8.1; R343-RXN)
   enzyme: cob(II)yrinate a,c-diamide reductase, encoded by isiB (SYNPCC7942_1541); evidence: computational, PMID 15189570
2. cob(I)yrinate a,c-diamide + ATP => adenosyl-cobyrinate a,c-diamide + PPPi (EC 2.5.1.17; R344-RXN)
   enzyme: cob(I)alamin adenosyltransferase, encoded by cobO1 (SYNPCC7942_1072), cobO2 (SYNPCC7942_0957)
3. adenosyl-cobyrinate a,c-diamide + 4 L-glutamine + 4 ATP + 4 H2O => 4 H+ + 4 L-glutamate + adenosylcobyrate + 4 ADP + 4 phosphate (EC 6.3.5.10; R345-RXN)
   enzyme: cobyric acid synthase CobQ, encoded by cobQ (SYNPCC7942_0211)
4. ATP + adenosylcobyrate + (R)-1-amino-2-propanol O-2-phosphate => H+ + adenosyl-cobinamide phosphate + ADP + phosphate (EC 6.3.1.10; RXN-6261)
   enzyme: adenosylcobinamide-phosphate synthase, encoded by cobD (SYNPCC7942_1441); located in inner membrane; evidence: computational
5. H+ + adenosyl-cobinamide phosphate + GTP => adenosylcobinamide-GDP + diphosphate (EC 2.7.7.62; COBINPGUANYLYLTRANS-RXN)
   enzyme: cobinamide-phosphate guanylyltransferase, encoded by cobP (SYNPCC7942_0990); evidence: computational
6. β-nicotinate D-ribonucleotide + 5,6-dimethylbenzimidazole => H+ + nicotinate + α-ribazole 5'-phosphate (EC 2.4.2.21; DMBPPRIBOSYLTRANS-RXN)
   enzyme: Nicotinate-nucleotide-dimethylbenzimidazole phosphoribosyltransferase, encoded by cobU (SYNPCC7942_2268); evidence: computational
7. adenosylcobinamide-GDP + α-ribazole 5'-phosphate => adenosylcobalamin 5'-phosphate + GMP + H+ (EC 2.7.8.26; COBALAMIN5PSYN-RXN)
   enzyme: cobalamin 5'-phosphate synthase, encoded by cobS (SYNPCC7942_0454); located in inner membrane
   follows step 5
8. adenosylcobalamin 5'-phosphate + H2O => adenosylcobalamin + phosphate (EC 3.1.3.73; RXN-8770)
   enzyme: adenosylcobalamin 5'-phosphate phosphatase, encoded by pgam3 (SYNPCC7942_2078); evidence: computational, PMID 15189570

Genes (9): isiB, cobO1, cobO2, cobQ, cobD, cobP, cobU, cobS, pgam3

Identifier: PWY-5509
Pathway class: Adenosylcobamide Biosynthesis
Part of: adenosylcobalamin biosynthesis II (late cobalt incorporation)
Linked pathways: cob(II)yrinate a,c-diamide -> adenosylcobalamin biosynthesis II (late cobalt incorporation)
Evidence: computational
